Organism: Paraburkholderia pallida. Proteins placed by automatic annotation (unreviewed entries).

Sub-pathway: 5-oxo-4,5-dihydro-2-furylacetate from catechol
Step 1 of 3: catechol 1,2-dioxygenase (EC 1.13.11.1). Genes: catA (E1956_29245, A0A4P7CYD4), catA (E1956_29880, A0A4P7D0S2), catA (E1956_38630, A0A4P7D8F0)
  catechol + O2 = cis,cis-muconate + 2 H(+) [RHEA:23852]
Step 3 of 3: muconolactone Delta-isomerase (EC 5.3.3.4). Genes: catC (E1956_29875, A0A4P7D2H0), catC (E1956_38645, A0A4P7D6J8)
  (S)-muconolactone = (4,5-dihydro-5-oxofuran-2-yl)-acetate [RHEA:12348]

Pathway: beta-ketoadipate pathway (aromatic compound metabolism) in Paraburkholderia pallida.
